Arginine and proline metabolism in Bacillus megaterium SF185
Subsystem of AGORA2 Bacillus megaterium SF185, a genome-scale metabolic model of Bacillus megaterium SF185, version 2.01. It holds 32 reactions and 53 genes.

- 5-Deoxyadenosine + H2O -> 5-deoxyribose + Adenine in the cytosol. 5-deoxyadenosine nuclosidase, no gene assigned.
- N(2)-acetyl-L-ornithine + 2-Oxoglutarate <-> 2-acetamido-5-oxopentanoate + L-glutamate in the cytosol. acetylornithine transaminase (EC 2.6.1.11), encoded by Bacillus_megaterium_SF185__.RAST.CDS.615 or Bacillus_megaterium_SF185__.RAST.CDS.2817.
- ATP + L-glutamate -> ADP + L-Glutamate 5-phosphate in the cytosol. glutamate 5-kinase (EC 2.7.2.11), encoded by Bacillus_megaterium_SF185__.RAST.CDS.1241 or Bacillus_megaterium_SF185__.RAST.CDS.2722.
- L-Glutamate 5-phosphate + H+ + NADPH <-> L-Glutamate 5-semialdehyde + NADP+ + phosphate in the cytosol. Glutamate-5-semialdehyde dehydrogenase, reversible (EC 1.2.1.41), encoded by Bacillus_megaterium_SF185__.RAST.CDS.1240 or Bacillus_megaterium_SF185__.RAST.CDS.2723.
- N(2)-acetyl-L-ornithine + L-glutamate <-> N-acetyl-L-glutamate(2-) + Ornithine in the cytosol. ornithine transacetylase (EC 2.3.1.35), encoded by Bacillus_megaterium_SF185__.RAST.CDS.613.
- N-acetyl-L-glutamate(2-) + ATP -> N-acetyl-L-gamma-glutamyl phosphate(3-) + ADP in the cytosol. acetylglutamate kinase (EC 2.7.2.8), encoded by Bacillus_megaterium_SF185__.RAST.CDS.614.
- 2-Oxoglutarate + Ornithine -> L-Glutamate 5-semialdehyde + L-glutamate in the cytosol. ornithine transaminase (EC 2.6.1.13), encoded by Bacillus_megaterium_SF185__.RAST.CDS.597.
- S-Adenosyl-L-methionine + H+ -> S-Adenosylmethioninamine + CO2 in the cytosol. Adenosylmethionine Decarboxylase (EC 4.1.1.50), encoded by Bacillus_megaterium_SF185__.RAST.CDS.5326.
- Allophanate + H2O + 3 H+ -> 2 CO2 + 2 Ammonium in the cytosol. allophanate hydrolase (EC 3.5.1.54), encoded by (Bacillus_megaterium_SF185__.RAST.CDS.1302 or Bacillus_megaterium_SF185__.RAST.CDS.2941) and (Bacillus_megaterium_SF185__.RAST.CDS.1303 or Bacillus_megaterium_SF185__.RAST.CDS.2940).
- 4-Guanidinobutanamide + H2O -> 4-Guanidinobutanoate + Ammonium in the cytosol. amidase (EC 3.5.1.4), encoded by Bacillus_megaterium_SF185__.RAST.CDS.2100 or Bacillus_megaterium_SF185__.RAST.CDS.1571.
- H2O + 2-Phenylacetamide -> Ammonium + phenylacetate in the cytosol. amidase (EC 3.5.1.4), encoded by Bacillus_megaterium_SF185__.RAST.CDS.2100 or Bacillus_megaterium_SF185__.RAST.CDS.1571.
- Acetamide + H2O -> Acetate + Ammonium in the cytosol. amidase (EC 3.5.1.4), encoded by Bacillus_megaterium_SF185__.RAST.CDS.1571 or Bacillus_megaterium_SF185__.RAST.CDS.2100.
- Acrylamide + H2O -> acrylate + Ammonium in the cytosol. amidase (EC 3.5.1.4), encoded by Bacillus_megaterium_SF185__.RAST.CDS.2100 or Bacillus_megaterium_SF185__.RAST.CDS.1571.
- L-arginine + H+ -> agmatinium(2+) + CO2 in the cytosol. arginine decarboxylase (EC 4.1.1.19), encoded by Bacillus_megaterium_SF185__.RAST.CDS.1681.
- agmatinium(2+) + H2O -> Putrescine + Urea in the cytosol. agmatinase (EC 3.5.3.11), encoded by Bacillus_megaterium_SF185__.RAST.CDS.1191.
- 2-Oxoglutarate + Putrescine -> 4-Aminobutanal + L-glutamate in the cytosol. Putrescine Transaminase (EC 2.6.1.29), encoded by Bacillus_megaterium_SF185__.RAST.CDS.824.
- H2O + 2 H+ + Urea -> CO2 + 2 Ammonium in the cytosol. urease (EC 3.5.1.5), encoded by (Bacillus_megaterium_SF185__.RAST.CDS.3443 and Bacillus_megaterium_SF185__.RAST.CDS.3444 and Bacillus_megaterium_SF185__.RAST.CDS.3445) or (Bacillus_megaterium_SF185__.RAST.CDS.3441 and Bacillus_megaterium_SF185__.RAST.CDS.3442 and Bacillus_megaterium_SF185__.RAST.CDS.3440 and Bacillus_megaterium_SF185__.RAST.CDS.3439).
- 2-Oxoglutarate + erythro-4-hydroxy-L-glutamate(1-) -> 4-hydroxy-2-oxoglutarate(2-) + L-glutamate in the cytosol. L-Erythro-4-Hydroxyglutamate:2-Oxoglutarate Aminotransferase (EC 2.6.1.1), encoded by Bacillus_megaterium_SF185__.RAST.CDS.2086 or Bacillus_megaterium_SF185__.RAST.CDS.940 or Bacillus_megaterium_SF185__.RAST.CDS.1725 or Bacillus_megaterium_SF185__.RAST.CDS.2624 or Bacillus_megaterium_SF185__.RAST.CDS.3459 or Bacillus_megaterium_SF185__.RAST.CDS.3546 or Bacillus_megaterium_SF185__.RAST.CDS.2875 or Bacillus_megaterium_SF185__.RAST.CDS.2217 or Bacillus_megaterium_SF185__.RAST.CDS.2085 or Bacillus_megaterium_SF185__.RAST.CDS.3179.
- 4-hydroxy-2-oxoglutarate(2-) <-> glyoxylate + Pyruvate in the cytosol. 2-dehydro-3-deoxy-phosphogluconate aldolase (EC 4.1.2.14), encoded by Bacillus_megaterium_SF185__.RAST.CDS.3427 and Bacillus_megaterium_SF185__.RAST.CDS.3427.
- 5-Methylthioadenosine + H2O -> 5-Methylthio-D-ribose + Adenine in the cytosol. methylthioadenosine nucleosidase (EC 3.2.2.16), encoded by (Bacillus_megaterium_SF185__.RAST.CDS.4376 or Bacillus_megaterium_SF185__.RAST.CDS.5159) and (Bacillus_megaterium_SF185__.RAST.CDS.4376 or Bacillus_megaterium_SF185__.RAST.CDS.5159).
- 5-Methylthio-D-ribose + ATP -> 5-Methylthio-5-deoxy-D-ribose 1-phosphate + ADP + H+ in the cytosol. 5-methylthioribose kinase (EC 2.7.1.100), encoded by Bacillus_megaterium_SF185__.RAST.CDS.1570.
- 5-Methylthio-5-deoxy-D-ribose 1-phosphate <-> 5-Methylthio-5-deoxy-D-ribulose 1-phosphate in the cytosol. 5-Methylthioribose-1-Phosphate Isomerase (EC 5.3.1.23), encoded by Bacillus_megaterium_SF185__.RAST.CDS.1569.
- 5-Methylthio-5-deoxy-D-ribulose 1-phosphate -> 2,3-diketo-5-methylthio-1-phosphopentane + H2O in the cytosol. 5-Methylthio-5-Deoxy-D-Ribulose 1-Phosphate Dehydratase (EC 4.2.1.109), encoded by Bacillus_megaterium_SF185__.RAST.CDS.1575.
- L-arginine + H+ + NADPH + O2 -> H2O + NADP+ + N-(omega)-Hydroxyarginine in the cytosol. Nitric Oxide Synthase (Intermediate Forming) (EC 1.14.13.39), encoded by Bacillus_megaterium_SF185__.RAST.CDS.311.
- NADPH + 2 N-(omega)-Hydroxyarginine + 2 O2 -> 2 L-citrulline + 2 H2O + H+ + NADP+ + 2 Nitric oxide in the cytosol. N-(omega)-Hydroxyarginine,NADPH:oxygen oxidoreductase (nitric-oxide-forming) (EC 1.14.13.165), encoded by Bacillus_megaterium_SF185__.RAST.CDS.311.
- NADP+ + L-proline <-> 1-Pyrroline-5-carboxylate + 2 H+ + NADPH in the cytosol. L-ProlineNADP+ 5-oxidoreductase (EC 1.5.1.2), encoded by Bacillus_megaterium_SF185__.RAST.CDS.2431 or Bacillus_megaterium_SF185__.RAST.CDS.2721 or Bacillus_megaterium_SF185__.RAST.CDS.4973.
- 2-Oxoglutarate + O2 + L-proline -> trans-4-hydroxy-L-proline + CO2 + Succinate in the cytosol. L-Proline,2-oxoglutarate:oxygen oxidoreductase (4-hydroxylating) (EC 1.14.11.2), encoded by Bacillus_megaterium_SF185__.RAST.CDS.3322.
- trans-4-hydroxy-L-proline + FAD <-> L-1-Pyrroline-3-hydroxy-5-carboxylate + FADH2 + H+ in the cytosol. Proline dehydrogenase (trans-4-Hydroxy-L-proline) (EC 1.5.99.8), encoded by Bacillus_megaterium_SF185__.RAST.CDS.1081 or Bacillus_megaterium_SF185__.RAST.CDS.4353 or Bacillus_megaterium_SF185__.RAST.CDS.1002.
- NAD+ + L-proline -> 1-Pyrroline-5-carboxylate + 2 H+ + NADH in the cytosol. L-ProlineNAD+ 5-Oxidoreductase (EC 1.5.1.2, 1.5.99.8), encoded by Bacillus_megaterium_SF185__.RAST.CDS.4973 or Bacillus_megaterium_SF185__.RAST.CDS.2721 or Bacillus_megaterium_SF185__.RAST.CDS.2431.
- FAD + L-proline -> 1-Pyrroline-5-carboxylate + FADH2 + H+ in the cytosol. Proline Dehydrogenase (EC 1.5.-.-, 1.5.99.8), encoded by Bacillus_megaterium_SF185__.RAST.CDS.1002 or Bacillus_megaterium_SF185__.RAST.CDS.4353 or Bacillus_megaterium_SF185__.RAST.CDS.1081.
- Acetyl-CoA + Spermidine -> N(1)-acetylspermidinium(2+) + CoA + H+ in the cytosol. Spermidine acetyltransferase (EC 2.3.1.57), encoded by Bacillus_megaterium_SF185__.RAST.CDS.4246 or Bacillus_megaterium_SF185__.RAST.CDS.1813 or Bacillus_megaterium_SF185__.RAST.CDS.2104.
- Acetyl-CoA + Spermidine -> CoA + H+ + N(8)-acetylspermidinium(2+) in the cytosol. Spermidine acetyltransferase (N8) (EC 2.3.1.57, 2.6.1.29), encoded by Bacillus_megaterium_SF185__.RAST.CDS.2104 or Bacillus_megaterium_SF185__.RAST.CDS.1813 or Bacillus_megaterium_SF185__.RAST.CDS.4246.